Organism: Acinetobacter tjernbergiae DSM 14971 = CIP 107465. Proteins placed by automatic annotation (unreviewed entries).

Sub-pathway: L-homocysteine from S-adenosyl-L-homocysteine
Step 1 of 1: adenosylhomocysteinase (EC 3.13.2.1). Genes: ahcY (F990_02824, V2W2T1)
  S-adenosyl-L-homocysteine + H2O = L-homocysteine + adenosine [RHEA:21708]

Pathway: L-homocysteine biosynthesis (amino-acid biosynthesis) in Acinetobacter tjernbergiae DSM 14971 = CIP 107465.
